# Protein homeostasis > protein quality control > ER Quality Control (ERQC) machinery > calnexin/calreticulin chaperone system > UDP-glucose glycoprotein glucosyltransferase (UGGT)

Organism: Acer truncatum
Source: MapMan bin assignment (PLAZA 5.0)

Genes assigned to this bin (2):
- Atru.chr3.1599
- Atru.chr3.1607

Identifier: 19.1.1.1.2
Parent bin: Protein homeostasis > protein quality control > ER Quality Control (ERQC) machinery > calnexin/calreticulin chaperone system
